Organism: Dioscorea dumetorum
Source: MapMan bin assignment (PLAZA 5.0)

Preinitiation (34):
DDU521G0158, DDU767G0007, DDU613G0188, DDU539G0093, DDU512G0402, DDU469G0325, DDU534G0012, DDU382G0001, DDU582G0004, DDU739G0010, DDU801G0283, DDU556G1124, DDU394G0033, DDU469G0168, DDU324G0035, DDU272G0257, DDU289G0007, DDU612G0027, DDU501G0050, DDU473G0159, DDU758G0019, DDU452G0004, DDU600G0001, DDU524G0009, DDU375G0025,
DDU407G0562, DDU743G0005, DDU407G0069, DDU389G0115, DDU521G0439, DDU550G0363, DDU775G0035, DDU500G0009, DDU310G0021

Initiation (18):
DDU002G0650, DDU049G0074, DDU059G0294, DDU082G0013, DDU210G0011, DDU212G0008, DDU256G0337, DDU272G0318, DDU272G0498, DDU336G0012, DDU339G0018, DDU385G0005, DDU440G0055, DDU479G0263, DDU524G0392, DDU666G0013, DDU743G0160, DDU851G0009

Elongation (36):
DDU049G0585, DDU059G0085, DDU179G0015, DDU256G0492, DDU272G0122, DDU273G0117, DDU273G0172, DDU274G0217, DDU274G0497, DDU361G0002, DDU407G0166, DDU440G0129, DDU440G0239, DDU463G0016, DDU500G0241, DDU509G0311, DDU521G0476, DDU550G0659, DDU556G0160, DDU556G0627, DDU556G0826, DDU565G0273, DDU613G0365, DDU640G0018, DDU677G0012,
DDU680G0003, DDU697G0007, DDU705G0014, DDU707G0030, DDU739G0387, DDU782G0012, DDU866G0003, DDU879G0052, DDU879G0087, DDU879G0423, DDU889G0024

Maturation (8):
DDU165G0014, DDU272G0340, DDU341G0019, DDU359G0001, DDU469G0285, DDU479G0033, DDU556G0131, DDU613G0187

Telomere (14):
DDU440G0074, DDU744G0010, DDU743G0111, DDU526G0159, DDU815G0031, DDU256G0209, DDU440G0162, DDU256G0123, DDU431G0016, DDU059G0365, DDU524G0375, DDU914G0225, DDU002G0631, DDU188G0018

Endoreduplication (3):
DDU550G0254, DDU047G0017, DDU014G0018

MapMan bin: Cell cycle organisation > DNA replication
Identifier: 13.2
Parent bin: Cell cycle organisation
Child terms with annotated genes: Cell cycle organisation > DNA replication > preinitiation (34); Cell cycle organisation > DNA replication > initiation (18); Cell cycle organisation > DNA replication > elongation (36); Cell cycle organisation > DNA replication > maturation (8); Cell cycle organisation > DNA replication > telomere replication (14); Cell cycle organisation > DNA replication > endoreduplication (3)
